Serotonin biosynthesis in Notechis scutatus

Class: Aromatic compound metabolism. Proteins placed by automatic annotation (unreviewed entries).

Sub-pathway: serotonin from L-tryptophan
Step 1 of 2: tryptophan 5-monooxygenase (EC 1.14.16.4). Genes: TPH2 (A0A6J1TXM6), TPH1 (A0A6J1U0S2)
  (6R)-L-erythro-5,6,7,8-tetrahydrobiopterin + L-tryptophan + O2 = 5-hydroxy-L-tryptophan + (4aS,6R)-4a-hydroxy-L-erythro-5,6,7,8-tetrahydrobiopterin [RHEA:16709]
